One subsystem of EMBL GEMs Bacillus clarkii DSM 8720, a genome-scale metabolic model of Bacillus clarkii DSM 8720: 6 reactions and 4 genes.
The model file names no subsystems; reactions are grouped by the subsystem or pathway that their identifiers have in BiGG, VMH, KEGG or MetaCyc, so a group may be only a fragment of its pathway.

- FADH2 + O2 + 4-Hydroxyphenylacetate => FAD + H2O + 3-4-Dihydroxyphenylacetate in the cytosol. 4 hydroxyphenylacetate 3 monooxygenase FADH2 (EC 1.14.14.9), encoded by WP_078592620.1.
- O2 + 3-4-Dihydroxyphenylacetate => H+ + 2-Hydroxy-5-carboxymethylmuconate-Semialdehyde in the cytosol. 3 4 dihydroxyphenylacetate 2 3 dioxygenase (EC 1.13.11.15), no gene assigned.
- H2O + NAD+ + 2-Hydroxy-5-carboxymethylmuconate-Semialdehyde => 2 H+ + NADH + 5-Carboxymethyl-2-hydroxymuconate in the cytosol. 4 carboxy 2 hydroxymuconate 6 semialdehyde dehydrogenase (EC 1.2.1.60), encoded by WP_078594072.1.
- 5-Carboxymethyl-2-hydroxymuconate => 5-Carboxy-2-oxohept-3-enedioate in the cytosol. 5 carboxymethyl 2 hydroxymuconate delta isomerase (EC 5.3.3.10), encoded by WP_078594060.1.
- H+ + 5-Carboxy-2-oxohept-3-enedioate => CO2 + 2-Hydroxyhepta-2-4-dienedioate in the cytosol. 5 carboxy 2 oxohept 3 enedioate decarboxylation, encoded by WP_078594064.1.
- H+ + NADH + O2 + 4-Hydroxyphenylacetate => H2O + NAD+ + 3-4-Dihydroxyphenylacetate in the cytosol. 4 hydroxyphenylacetate 3 monooxygenase nadh (EC 1.14.14.9), encoded by WP_078592620.1.

Subsystem: 4 hydroxyphenylacetate catabolism